Organism: Oropetium thomaeum
Source: MapMan bin assignment (PLAZA 5.0)

Genes assigned to this bin (6):
Ot_Chr1_gn31336, Ot_Chr5_g03006, Ot_Chr2_gn32480, Ot_Chr2_g17347, Ot_Chr3_g22307, Ot_Chr1_gn30708

MapMan bin: Solute transport > primary active transport > VHP PPase family > proton-translocating pyrophosphatase (VHP1)
Identifier: 24.1.4.1
Parent bin: Solute transport > primary active transport > VHP PPase family
